Selenocysteinyl-tRNA(Sec) biosynthesis in Thermanaerosceptrum fracticalcis

Class: Aminoacyl-tRNA biosynthesis. Proteins placed by automatic annotation (unreviewed entries).

Sub-pathway: L-seryl-tRNA(Sec) from L-serine and tRNA(Sec)
Step 1 of 1: serine--tRNA ligase (EC 6.1.1.11). Genes: serS (BR63_13560, A0A7G6E582)
  tRNA(Ser) + L-serine + ATP = L-seryl-tRNA(Ser) + AMP + diphosphate + H(+) [RHEA:12292]
  tRNA(Sec) + L-serine + ATP = L-seryl-tRNA(Sec) + AMP + diphosphate + H(+) [RHEA:42580]

Sub-pathway: selenocysteinyl-tRNA(Sec) from L-seryl-tRNA(Sec) (bacterial route)
Step 1 of 1: L-seryl-tRNA(Sec) selenium transferase (EC 2.9.1.1). Genes: selA (BR63_13885, A0A7G6E5D0)
  L-seryl-tRNA(Sec) + selenophosphate + H(+) = L-selenocysteinyl-tRNA(Sec) + phosphate [RHEA:22728]
